Lipopolysaccharide biosynthesis in Cognatiluteimonas weifangensis

Class: Bacterial outer membrane biogenesis. Proteins placed by automatic annotation (unreviewed entries).

Member: 3-deoxy-8-phosphooctulonate synthase (EC 2.5.1.55). Genes: kdsA (D0Y53_08540, A0A372DLE9)
  D-arabinose 5-phosphate + phosphoenolpyruvate + H2O = 3-deoxy-alpha-D-manno-2-octulosonate-8-phosphate + phosphate [RHEA:14053]
Member: Kdo2-lipid IVA acyltransferase (EC 2.3.1.241). Genes: lpxL (D0Y53_02375, A0A372DQU1)
  an alpha-Kdo-(2->4)-alpha-Kdo-(2->6)-lipid IVA + a fatty acyl-[ACP] = an alpha-Kdo-(2->4)-alpha-Kdo-(2->6)-(acyl)-lipid IVA + holo-[ACP] [RHEA:69396]
